# Protein biosynthesis > organelle machinery > plastidial ribosome > large ribosomal subunit proteome > component psRPL19

Organism: Sorghum bicolor
Source: MapMan bin assignment (PLAZA 5.0)

Genes assigned to this bin (1):
- LOC8073975 (50S ribosomal protein L19-1, chloroplastic)

Identifier: 17.7.2.1.17
Parent bin: Protein biosynthesis > organelle machinery > plastidial ribosome > large ribosomal subunit proteome
